Folate Metabolism in Bathymodiolus azoricus thioautotrophic gill symbiont BazSymA
Subsystem of EMBL GEMs Bathymodiolus azoricus thioautotrophic gill symbiont BazSymA, a genome-scale metabolic model of Bathymodiolus azoricus thioautotrophic gill symbiont BazSymA. It holds 12 reactions and 12 genes.
The model file names no subsystems; reactions are grouped by the subsystem or pathway that their identifiers have in BiGG, VMH, KEGG or MetaCyc, so a group may be only a fragment of its pathway.

1. Glycolaldehyde dehydrogenase, EC 1.2.1.21
   Glycolaldehyde + H2O + NAD+ => Glycolate + 2 H+ + NADH  (cytosol)

2. 2-amino-4-hydroxy-6-hydroxymethyldihydropteridine diphosphokinase
   ATP + 2 Amino 4 hydroxy 6 hydroxymethyl 7 8 dihydropteridine => AMP + H+ + 2 Amino 4 hydroxy 6 hydroxymethyl 7 8 dihydropteridine diphosphate  (cytosol)
   Genes: WP_090714329.1 or WP_090715748.1

3. Dihydropteroate synthase, EC 2.5.1.15
   4-Aminobenzoate + 2 Amino 4 hydroxy 6 hydroxymethyl 7 8 dihydropteridine diphosphate => Dihydropteroate + Diphosphate  (cytosol)

4. Dihydrofolate reductase
   7,8-Dihydrofolate + NADP+ <=> NADPH + Folate  (cytosol)
   Genes: WP_090716249.1

5. Folate reductase, EC 1.5.1.3
   NADPH + Folate => 7,8-Dihydrofolate + NADP+  (cytosol)

6. Aminomethyltransferase, EC 2.1.2.10
   5-Formyltetrahydrofolate + H+ => H2O + 5,10-Methenyltetrahydrofolate  (cytosol)
   Genes: WP_090717643.1

7. Methenyltetrahydrofolate cyclohydrolase, EC 3.5.4.9
   H2O + 5,10-Methenyltetrahydrofolate <=> 10-Formyltetrahydrofolate + H+  (cytosol)
   Genes: WP_090716174.1

8. Formyltetrahydrofolate deformylase, EC 3.5.1.10
   10-Formyltetrahydrofolate + H2O => Formate + H+ + 5,6,7,8-Tetrahydrofolate  (cytosol)
   Genes: WP_090716443.1

9. Glycine Cleavage System, EC 2.1.2.10
   Glycine + NAD+ + 5,6,7,8-Tetrahydrofolate => CO2 + 5,10-Methylenetetrahydrofolate + NADH + Ammonium  (cytosol)
   Genes: WP_090715223.1 and WP_090715225.1 and WP_090715729.1 and WP_090715827.1

10. Methylenetetrahydrofolate dehydrogenase (NADP), EC 1.5.1.5
   5,10-Methylenetetrahydrofolate + NADP+ <=> 5,10-Methenyltetrahydrofolate + NADPH  (cytosol)
   Genes: WP_090716174.1

11. Tetrahydrofolate aminomethyltransferase, EC 2.1.2.10
   H2O + 5,10-Methenyltetrahydrofolate => 5-Formyltetrahydrofolate + H+  (cytosol)
   Genes: WP_090718555.1

12. 5 10 methylenetetrahydrofolatereductase  NADPH, EC 1.5.1.20
   2 H+ + 5,10-Methylenetetrahydrofolate + NADPH => 5-Methyltetrahydrofolate + NADP+  (cytosol)
   Genes: WP_090717116.1